A pathway in Danio rerio.

Interactions:
- mir196a-1 -| nrxn1b (PMID 34158819)
- nrxn1b binds nlgn1 (PMID 14522992, 8576240)
- nrxn1b binds nlgn4xa (PMID 8576240)
- nrxn1b binds nlgn2a (PMID 8576240)
- nrxn1b binds nlgn3a (PMID 8576240)
- nrxn1b stimulates NMDA receptor (grin3ba, grin2ca, GRIN2B (grin2ba), grin1b, GRIN3A, grin2ab, grin2da) (PMID 36205393)
- nrxn1b -| AMPA receptor (gria4a, gria1a, gria2a, gria3b) (PMID 36205393)
- nlgn1 binds dlg4b (PMID 9278515)

Genes and proteins (17): grin3ba, grin2ca, nlgn4xa, grin2ba, grin1b, nrxn1b, nlgn2a, gria4a, dlg4b, grin2ab, gria1a, nlgn1, nlgn3a, gria2a, gria3b, grin2da, mir196a-1

Pathway name: NRXN1 deletion syndrome
Danio rerio pathway, WikiPathways WP5398
This pathway was inferred from Homo sapiens pathway WP5398.gpml (WP5398_r134435) with a 94.0% conversion rate.
Classified as: disease pathway; autism spectrum disorder; paranoid schizophrenia; schizophrenia pathway

Mutations or loss of the NRXN1 gene, located on chromosome 2, is associated with severe brain disorders, autism, schizophrenia, and developmental delay. NRXN1 binds to neurolignins bridging the synaptic cleft. Alternatively spliced NRXN1 and NRXN3 influence the expression of NMDA and AMPA receptors.

Diagram labels: Alternatively spliced Nrxn1SS4+
References:
- Comoletti D et al. (2003) Characterization of the interaction of a recombinant soluble neuroligin-1 with neurexin-1beta. J Biol Chem. PMID 14522992
- Irie M et al. (1997) Binding of neuroligins to PSD-95. Science. PMID 9278515
- Dai J et al. (2022) Distinct neurexin-cerebellin complexes control AMPA- and NMDA-receptor responses in a circuit-dependent manner. Elife. PMID 36205393
- Ichtchenko K et al. (1996) Structures, alternative splicing, and neurexin binding of multiple neuroligins. J Biol Chem. PMID 8576240
- Fan Y et al. (2021) miR-196a-2 Promotes Malignant Progression of Thyroid Carcinoma by Targeting NRXN1. Comput Math Methods Med. PMID 34158819